A KEGG organism pathway
Organism: Arthrobacter caoxuetaonis (Prokaryotes > Bacteria > Actinomycetota > Arthrobacter)
Genes are placed on KEGG's reference pathway by orthology. The organism may not use every step.

Reactions
- L-Methionine => S-Adenosyl-L-methionine. Orthophosphate + Diphosphate + S-Adenosyl-L-methionine <=> ATP + L-Methionine + H2O (R00177, EC 2.5.1.6). Catalysed by S-adenosylmethionine synthetase: metK (NF551_09100).
- cis-beta-D-Glucosyl-2-hydroxycinnamate => cis-2-Hydroxycinnamate. cis-beta-D-Glucosyl-2-hydroxycinnamate + H2O <=> cis-2-Hydroxycinnamate + D-Glucose (R04998, EC 3.2.1.21). Catalysed by beta-glucosidase: NF551_03545, NF551_08095; beta-glucosidase: NF551_08180.
- 3-Dehydroshikimate => 3,5-Dehydroshikimate. 3-Dehydroshikimate + NADP+ <=> 3,5-Dehydroshikimate + NADPH + H+ (R12885, EC 1.1.1.25). Catalysed by shikimate dehydrogenase: NF551_12505.

The pathway described above: Biosynthesis of various plant secondary metabolites - Arthrobacter caoxuetaonis
KEGG pathway acao00999
Class: Metabolism > Biosynthesis of other secondary metabolites
